ATP-dependent chromatin remodeling - Tribolium castaneum (red flour beetle)
KEGG pathway tca03082
Organism: Tribolium castaneum (red flour beetle) (Eukaryotes > Animals > Insects > Coleoptera)
Genes are placed on KEGG's reference pathway by orthology. The organism may not use every step.
Class: Genetic Information Processing > Chromosome

[Genes]
* Iswi (660820): chromatin-remodeling complex ATPase chain Iswi [K11654; EC 5.6.2.-]
* Acf (660079): bromodomain adjacent to zinc finger domain protein 1A [K11655]
* tou (663603): bromodomain adjacent to zinc finger domain protein 2B [K26167]
* Chrac-16 (658814): chromatin accessibility complex protein 1 [K11656]
* Chrac-14 (656342): DNA polymerase epsilon subunit 3 [K02326; EC 2.7.7.7]
* 657224: remodeling and spacing factor 1 [K11657]
* E(bx) (100141790): nucleosome-remodeling factor subunit NURF301 [K11728]
* Caf1-55 (662277): histone-binding protein RBBP4 [K10752]
* 663330: chromatin complexes subunit BAP18 [K23406]
* Nurf-38 (655413): inorganic pyrophosphatase [K11726; EC 3.6.1.1]
* dikar (662985): uncharacterized LOC662985 [K25830]
* Mi-2 (100142337): chromodomain-helicase-DNA-binding protein Mi-2 homolog [K11643; EC 5.6.2.-]
* HDAC1 (655044): histone deacetylase Rpd3 [K06067; EC 3.5.1.98]
* MBD-like (658030): methyl-CpG-binding domain protein 2 [K11590]
* MTA1-like (664398): metastasis-associated protein MTA3 [K11660]
* simj (656529): transcriptional repressor p66-alpha [K23194]
* 660620: cyclin-dependent kinase 2-associated protein 1 [K26454]
* brm (655742): ATP-dependent helicase brm [K11647; EC 5.6.2.-]
* Snr1 (660721): SWI/SNF-related matrix-associated actin-dependent regulator of chromatin subfamily B member 1 [K11648]
* mor (100142278): SWI/SNF complex subunit SMARCC2 [K11649]
* Bap60 (662173): brahma-associated protein of 60 kDa [K11650]
* Bap111 (656507): SWI/SNF-related matrix-associated actin-dependent regulator of chromatin subfamily E member 1 [K11651]
* Arp1 (659219): actin related protein 1 [K05692]
* Bap55 (660806): actin-like protein 6B [K11652]
* 659615: actin-like protein 6B [K11652]
* BCL7-like (659740): B-cell CLL/lymphoma 7 protein family member A [K25605]
* osa (100141527): trithorax group protein osa [K11653]
* 655725: zinc finger protein ubi-d4 B [K13196]
* Bap170 (664298): AT-rich interactive domain-containing protein 2 [K11765]
* polybromo (656663): protein polybromo-1 [K11757]
* Brd7-9 (658132): bromodomain-containing protein 7 [K11723]
* e(y)3 (656013): uncharacterized LOC656013 [K22197]
* Ino80 (658831): putative DNA helicase Ino80 [K11665; EC 5.6.2.-]
* 103314483: INO80 complex subunit B [K11666]
* 661037: INO80 complex subunit C [K11667]
* 661001: INO80 complex subunit D-B [K11668]
* 662055: uncharacterized LOC662055 [K11669]
* 664556: nuclear factor related to kappa-B-binding protein [K11671]
* Rcd5 (655753): microspherule protein 1 [K11674]
* Uch-L5 (656089): ubiquitin carboxyl-terminal hydrolase isozyme L5 [K05610; EC 3.4.19.12]
* pont (660254): pontin [K04499; EC 5.6.2.4]
* rept (663252): ruvB-like 2 [K11338; EC 5.6.2.3]
* Arp5 (655949): actin-related protein 5 [K11672]
* Arp8 (655399): actin-related protein 8 [K11673]
* Pho (661508): pleiohomeotic [K09201]
* 103313877: high mobility group B protein 13 [K11680]
* dom (656538): helicase domino [K11661; EC 5.6.2.-]
* DMAP1 (664394): DNA methyltransferase 1-associated protein 1 [K11324]
* Gas41 (662172): YEATS domain-containing protein 4 [K11341]
* YL-1 (662756): vacuolar protein sorting-associated protein 72 homolog [K11664]
* 655309: histone H2A-like [K11251]
* 662392: histone H2A [K11251]
* 655756: histone H2A [K11251]
* 663482: histone H2A [K11251]
* 655019: histone H2A [K11251]
* His2Av (664368): histone H2A.V [K11251]
* 655323: histone H2A [K11251]
* 107399065: histone H2A-like [K11251]
* Arp6 (663920): actin-related protein 6 [K11662]
* 655711: zinc finger HIT domain-containing protein 1 [K11663]
* Nipped-A (662083): transformation/transcription domain-associated protein [K08874]
* MRG15 (657551): mortality factor 4-like protein 1 [K11339]
* MrgBP (659531): MRG/MORF4L-binding protein [K11343]
* Brd8 (661106): bromodomain-containing protein 8 [K11321]
* Ing3 (658488): inhibitor of growth protein 3 [K11319]
* E(Pc) (103313670): enhancer of polycomb homolog 1 [K11322]
* Eaf6 (658758): chromatin modification-related protein MEAF6 [K11344]
* Tip60 (664310): histone acetyltransferase Tip60 [K11304; EC 2.3.1.48]
